One subsystem of Chlorella Ohadii GEM (fayazsoleymani/c_ohadii_GEM), a genome-scale metabolic model of Chlorella ohadii: 3 reactions and 3 genes.
The model file names no subsystems; reactions are grouped by the subsystem or pathway that their identifiers have in BiGG, VMH, KEGG or MetaCyc, so a group may be only a fragment of its pathway.

- D-SEDOHEPTULOSE-7-P + D-glyceraldehyde 3-phosphate -> RIBOSE-5P + D-xylulose 5-phosphate in the chloroplast. sedoheptulose-7-phosphate:D-glyceraldehyde-3-phosphate glycoaldehyde transferase;transketolase (EC 2.2.1.1), encoded by KAI7835555.1.
- D-xylulose 5-phosphate -> D-ribulose 5-phosphate in the chloroplast. ribulose-phosphate 3-epimerase;ribulose phosphate 3-epimerase;pentose-5-phosphate 3-epimerase (EC 5.1.3.1), encoded by KAI7843112.1 and KAI7845266.1.
- D-glyceraldehyde 3-phosphate + beta-D-fructofuranose 6-phosphate -> D-xylulose 5-phosphate + D-erythrose 4-phosphate in the chloroplast. D-fructose 6-phosphate:D-glyceraldehyde-3-phosphate glycolaldehydetransferase;transketolase (EC 2.2.1.1), encoded by KAI7835555.1.

Genes: KAI7835555.1, KAI7843112.1, KAI7845266.1

Subsystem: pentose phosphate pathway (partial)